Organism: Homo sapiens
Evidence: text mining, prediction, high-throughput screens or automatic expansion of pathway diagrams; not curated as such by hand

Text-mined or predicted regulation:
HR (Lysine-specific demethylase hairless) induces transcription of [this gene product] [ExTRI; PMID 22219182]
Transcription factors without a cited paper, each regulates transcription of [this gene product]: BRF2, TCF7 [ReMap, DoRothEA confidence D]; CEBPA, E2F4, EGR1, ESR1, ETS1, FOS, GATA2, GATA3, HNF4A, PRDM14, STAT1, TAL1, TP53, VDR, ZNF263 [PAZAR, DoRothEA confidence D]; CTCF [ARACNe-GTEx, PAZAR, DoRothEA confidence D]

Target: MCPH1
Identifier: Q8NEM0
Protein name: Microcephalin